Heme biosynthesis in Ketobacter alkanivorans GI5

Genome GCF_002863865.1 (Gammaproteobacteria); 12 of 14 orthologous groups present.

- GlnS, Glutamyl-tRNA synthetase (COG0008; EC 6.1.1.17): Kalk_RS16150 (WP_101895237.1, 301 aa), Kalk_RS20445 (WP_101896021.1, 559 aa), Kalk_RS20670 (WP_101896064.1, 494 aa)
- HemA, Glutamyl-tRNA reductase (COG0373; EC 1.2.1.70): Kalk_RS17070 (WP_101895402.1, 422 aa)
- HemL, Glutamate-1-semialdehyde aminotransferase (COG0001; EC 5.4.3.8): Kalk_RS16460 (WP_101895292.1, 426 aa)
- HemB, Delta-aminolevulinic acid dehydratase (porphobilinogen synthase) (COG0113; EC 4.2.1.24): Kalk_RS09095 (WP_101893931.1, 337 aa)
- HemC, Porphobilinogen deaminase (COG0181; EC 2.5.1.61): Kalk_RS09150 (WP_101893940.1, 311 aa)
- HemD, Uroporphyrinogen-III synthase (COG1587; EC 4.2.1.75): Kalk_RS09145 (WP_101893939.1, 259 aa)
- HemE, Uroporphyrinogen-III decarboxylase (COG0407; EC 4.1.1.37): Kalk_RS15710 (WP_101895152.1, 354 aa)
- HemF, Coproporphyrinogen III oxidase, oxygen-dependent (COG0408; EC 1.3.3.3): Kalk_RS11380 (WP_101894365.1, 307 aa)
- HemN, Coproporphyrinogen III oxidase, SAM-dependent (COG0635; EC 1.3.98.3): Kalk_RS04300 (WP_101893026.1, 469 aa), Kalk_RS12855 (WP_233716632.1, 381 aa)
- HemJ, Protoporphyrinogen oxidase HemJ (COG1981; EC 1.3.99.-): Kalk_RS06575 (WP_101893430.1, 145 aa)
- HemH, Protoheme ferro-lyase (ferrochelatase) (COG0276; EC 4.99.1.1): Kalk_RS04210 (WP_233716810.1, 333 aa)
- CysG2, Siroheme synthase (precorrin-2 oxidase/ferrochelatase domain) (COG1648; EC 1.3.1.76): Kalk_RS00025 (WP_101892272.1, 468 aa)
Not found in this genome: FldA (COG0716), HemY (COG1232)
